Tricarboxylic acid cycle in Ureibacillus antri

Class: Carbohydrate metabolism. Proteins placed by automatic annotation (unreviewed entries).

Sub-pathway: (S)-malate from fumarate
Step 1 of 1: fumarate hydratase (EC 4.2.1.2). Genes: fumC (EK386_14160, A0A3S0R5A1)
  (S)-malate = fumarate + H2O [RHEA:12460]

Sub-pathway: oxaloacetate from (S)-malate (quinone route)
Step 1 of 1: malate dehydrogenase (quinone) (EC 1.1.5.4). Genes: mqo (EK386_05740, A0A3S0P543)
  (S)-malate + a quinone = a quinol + oxaloacetate [RHEA:46012]

Sub-pathway: isocitrate from oxaloacetate
Step 1 of 2: citrate synthase (unknown stereospecificity) (EC 2.3.3.16); citrate (Si)-synthase (EC 2.3.3.1). Genes: citZ (EK386_01925, A0A432LFQ6)
  oxaloacetate + acetyl-CoA + H2O = citrate + CoA + H(+) [RHEA:16845]
Step 2 of 2: aconitate hydratase (EC 4.2.1.3). Genes: acnA (EK386_09945, A0A3S0WG99)
  citrate = D-threo-isocitrate [RHEA:10336]

Sub-pathway: succinate from succinyl-CoA (ligase route)
Step 1 of 1: succinate--CoA ligase (ADP-forming) (EC 6.2.1.5); succinate--CoA ligase (GDP-forming) (EC 6.2.1.4). Genes: sucD (EK386_03115, A0A3S0P9S1), sucC (EK386_03120, A0A432LF08)
  succinate + ATP + CoA = succinyl-CoA + ADP + phosphate [RHEA:17661]
  GTP + succinate + CoA = succinyl-CoA + GDP + phosphate [RHEA:22120]
